Organism: Geodermatophilus nigrescens. Proteins placed by automatic annotation (unreviewed entries).

Other members. Genes: pafA (SAMN05444351_1792, A0A1M5HXL5)

Pathway: protein pupylation (protein modification) in Geodermatophilus nigrescens.
